L-threonine degradation via oxydo-reductase pathway in Massilia cavernae

Class: Amino-acid degradation. Proteins placed by automatic annotation (unreviewed entries).

Sub-pathway: glycine from L-threonine
Step 2 of 2: glycine C-acetyltransferase (EC 2.3.1.29). Genes: kbl (D3872_15900, A0A418XR56)
  glycine + acetyl-CoA = (2S)-2-amino-3-oxobutanoate + CoA [RHEA:20736]
